Amino acid metabolism > biosynthesis > aspartate family > aspartate-derived amino acids > methionine > L-homocysteine S-methyltransferase activities
Brassica napus, MapMan bin assignment (PLAZA 5.0)

Identifier: 4.1.2.2.6.2
Parent bin: Amino acid metabolism > biosynthesis > aspartate family > aspartate-derived amino acids > methionine
Child terms with annotated genes: Amino acid metabolism > biosynthesis > aspartate family > aspartate-derived amino acids > methionine > L-homocysteine S-methyltransferase activities > methyl-tetrahydrofolate-dependent methionine synthase (13)

Amino acid metabolism > biosynthesis > aspartate family > aspartate-derived amino acids > methionine > L-homocysteine S-methyltransferase activities > methyl-tetrahydrofolate-dependent methionine synthase (13):
- A02p04560
- A03p08570
- A03p10380
- A03p33420
- A10p19050
- A10p21560
- C02p09490
- C03p10010
- C03p11920
- C03p40630
- C05p63200
- C09p55070
- C09p59050
